# Glycosphingolipid biosynthesis - lacto and neolacto series - Anguilla anguilla (European eel)
KEGG pathway aang00601
Organism: Anguilla anguilla (European eel) (Eukaryotes > Animals > Fishes > other Teleostei)
Derived from the reference map by orthology, which does not show that the pathway is active here.
Class: Metabolism > Glycan biosynthesis and metabolism

Glycosphingolipid biosynthesis, lacto-series, LacCer => Lc4Cer (module M00070, complete in this genome):
1) Lactosylceramide => Lc3Cer. UDP-N-acetyl-D-glucosamine + Lactosylceramide <=> UDP + Lc3Cer (R05971, EC 2.4.1.206). Catalysed by beta-1,3-N-acetylglucosaminyltransferase 5: 118229676.
2) Lc3Cer => Lc4Cer. UDP-D-galactose + Lc3Cer <=> UDP + Lc4Cer (R06006, EC 2.4.1.86). Catalysed by beta-1,3-galactosyltransferase 1: 118213700, b3galt1b (118222370); beta-1,3-galactosyltransferase 2: 118214726.

Further reactions:
Lc3Cer => Paragloboside. UDP-D-galactose + Lc3Cer <=> UDP + Paragloboside (R05977, EC 2.4.1.275, 2.4.1.-). Catalysed by beta-1,4-galactosyltransferase 1: 118227568, b4galt1l (118231327); beta-1,4-galactosyltransferase 2: b4galt2 (118229995); beta-1,4-galactosyltransferase 3: si:dkey-199f5.8 (118206549), 118208303, b4galt3 (118211026); beta-1,4-galactosyltransferase 4: b4galt4 (118235907).
Lc4Cer => 3'-isoLM1. CMP-N-acetylneuraminate + Lc4Cer <=> CMP + 3'-isoLM1 (R06153, EC 2.4.3.6). Catalysed by N-acetyllactosaminide alpha-2,3-sialyltransferase (sialyltransferase 6): st3gal3a (118225345), st3gal3b (118229359); beta-galactoside alpha-2,3-sialyltransferase (sialyltransferase 4C): st3gal4 (118210124), 118235090.
Paragloboside => nLc5Cer. UDP-N-acetyl-D-glucosamine + Paragloboside <=> UDP + nLc5Cer (R05975, EC 2.4.1.149). Catalysed by N-acetyllactosaminide beta-1,3-N-acetylglucosaminyltransferase: b3gnt2b (118217879), b3gnt2a (118221526), 118222861, 118235173; beta-1,3-N-acetylglucosaminyltransferase 3: 118226430.
nLc5Cer => nLc6Cer. UDP-D-galactose + nLc5Cer <=> UDP + nLc6Cer (R06033, EC 2.4.1.-). Catalysed by beta-1,4-galactosyltransferase 1: 118227568, b4galt1l; beta-1,4-galactosyltransferase 3: si:dkey-199f5.8, 118208303, b4galt3; beta-1,4-galactosyltransferase 4: b4galt4.
nLc6Cer => nLc7Cer. UDP-N-acetyl-D-glucosamine + nLc6Cer <=> UDP + nLc7Cer (R05974, EC 2.4.1.149). Catalysed by N-acetyllactosaminide beta-1,3-N-acetylglucosaminyltransferase: b3gnt2b, b3gnt2a, 118222861, 118235173; beta-1,3-N-acetylglucosaminyltransferase 3: 118226430.
VI2Fuc-nLc6 => (Gal)3 (Glc)1 (GlcNAc)2 (LFuc)2 (Cer)1. GDP-L-fucose + VI2Fuc-nLc6 <=> GDP + G00081 (R06076, EC 2.4.1.152). Catalysed by 4-galactosyl-N-acetylglucosaminide 3-alpha-L-fucosyltransferase: fut9a (118220399), 118229305, 118229916, 118229917, 118229919, 118230399; galactoside alpha-1,3-fucosyltransferase 4: 118210074.
(Gal)3 (Glc)1 (GlcNAc)2 (LFuc)2 (Cer)1 => Trifucosyl Lewis y. GDP-L-fucose + G00081 <=> GDP + Trifucosyl Lewis y (R06227, EC 2.4.1.152, 2.4.1.-). Catalysed by 4-galactosyl-N-acetylglucosaminide 3-alpha-L-fucosyltransferase: fut9a, 118229305, 118229916, 118229917, 118229919, 118230399; galactoside alpha-1,3-fucosyltransferase 4: 118210074.
nLc6Cer => V3Fuc-nLc6Cer. GDP-L-fucose + nLc6Cer <=> GDP + V3Fuc-nLc6Cer (R06038, EC 2.4.1.152, 2.4.1.-). Catalysed by 4-galactosyl-N-acetylglucosaminide 3-alpha-L-fucosyltransferase: fut9a, 118229305, 118229916, 118229917, 118229919, 118230399; galactoside alpha-1,3-fucosyltransferase 4: 118210074.
V3Fuc-nLc6Cer => V3Fuc,III3Fuc-nLc6Cer. GDP-L-fucose + V3Fuc-nLc6Cer <=> GDP + V3Fuc,III3Fuc-nLc6Cer (R06221, EC 2.4.1.152, 2.4.1.-). Catalysed by 4-galactosyl-N-acetylglucosaminide 3-alpha-L-fucosyltransferase: fut9a, 118229305, 118229916, 118229917, 118229919, 118230399; galactoside alpha-1,3-fucosyltransferase 4: 118210074.
nLc6Cer => III3Fuc-nLc6Cer. GDP-L-fucose + nLc6Cer <=> GDP + III3Fuc-nLc6Cer (R06230, EC 2.4.1.152, 2.4.1.-). Catalysed by 4-galactosyl-N-acetylglucosaminide 3-alpha-L-fucosyltransferase: fut9a, 118229305, 118229916, 118229917, 118229919, 118230399; galactoside alpha-1,3-fucosyltransferase 4: 118210074.
IV2Fuc-nLc4Cer => III3,IV2Fuc-nLc4Cer. GDP-L-fucose + IV2Fuc-nLc4Cer <=> GDP + III3,IV2Fuc-nLc4Cer (R06095, EC 2.4.1.152, 2.4.1.-). Catalysed by 4-galactosyl-N-acetylglucosaminide 3-alpha-L-fucosyltransferase: fut9a, 118229305, 118229916, 118229917, 118229919, 118230399; galactoside alpha-1,3-fucosyltransferase 4: 118210074.
Paragloboside => III3Fuc-nLc4Cer. GDP-L-fucose + Paragloboside <=> GDP + III3Fuc-nLc4Cer (R06025, EC 2.4.1.152, 2.4.1.-). Catalysed by 4-galactosyl-N-acetylglucosaminide 3-alpha-L-fucosyltransferase: fut9a, 118229305, 118229916, 118229917, 118229919, 118230399; galactoside alpha-1,3-fucosyltransferase 4: 118210074.
Sialyl-3-paragloboside => 3',8'-LD1. CMP-N-acetylneuraminate + Sialyl-3-paragloboside <=> CMP + 3',8'-LD1 (R06032, EC 2.4.3.8). Catalysed by alpha-N-acetylneuraminate alpha-2,8-sialyltransferase (sialyltransferase 8A): st8sia1 (118219081), 118231201.
Sialyl-3-paragloboside => IV3NeuAc,III3Fuc-nLc4Cer. GDP-L-fucose + Sialyl-3-paragloboside <=> GDP + IV3NeuAc,III3Fuc-nLc4Cer (R06075, EC 2.4.1.-). Catalysed by galactoside alpha-1,3-fucosyltransferase 4: 118210074.
nLc8Cer => (Gal)4 (Glc)1 (GlcNAc)3 (LFuc)1 (Cer)1. GDP-L-fucose + nLc8Cer <=> GDP + G00084 (R06039, EC 2.4.1.152, 2.4.1.-). Catalysed by 4-galactosyl-N-acetylglucosaminide 3-alpha-L-fucosyltransferase: fut9a, 118229305, 118229916, 118229917, 118229919, 118230399; galactoside alpha-1,3-fucosyltransferase 4: 118210074.
(Gal)4 (Glc)1 (GlcNAc)3 (LFuc)1 (Cer)1 => (Gal)4 (Glc)1 (GlcNAc)3 (LFuc)2 (Cer)1. GDP-L-fucose + G00084 <=> GDP + G00085 (R06222, EC 2.4.1.152, 2.4.1.-). Catalysed by 4-galactosyl-N-acetylglucosaminide 3-alpha-L-fucosyltransferase: fut9a, 118229305, 118229916, 118229917, 118229919, 118230399; galactoside alpha-1,3-fucosyltransferase 4: 118210074.
(Gal)4 (Glc)1 (GlcNAc)3 (LFuc)2 (Cer)1 => (Gal)4 (Glc)1 (GlcNAc)3 (LFuc)3 (Cer)1. GDP-L-fucose + G00085 <=> GDP + G00086 (R06224, EC 2.4.1.152, 2.4.1.-). Catalysed by 4-galactosyl-N-acetylglucosaminide 3-alpha-L-fucosyltransferase: fut9a, 118229305, 118229916, 118229917, 118229919, 118230399; galactoside alpha-1,3-fucosyltransferase 4: 118210074.

Modules complete in this genome:
Glycosphingolipid biosynthesis, lacto-series, LacCer => Lc4Cer (M00070)
Glycosphingolipid biosynthesis, neolacto-series, LacCer => nLc4Cer (M00071)
